9646 (GEMsforTrophicLevels): Ubiquinone synthesis
Organism: Ailuropoda melanoleuca
10 reactions and 3 genes.

1. 3- (4-Hydroxyphenyl-)Lactate Formation, EC 1.1.1.222, 1.1.1.237
   4-hydroxyphenylpyruvate + H+ + NADH -> NAD+ + 4-hydroxyphenyllactate  (mitochondria)
   Evidence: PMID 11583838, 12232327

2. 4-Hydroxycinnamate Formation, EC 4.2.1.-
   4-hydroxyphenyllactate -> H2O + 4-coumarate  (mitochondria)
   Evidence: PMID 11583838, 12232327

3. P-Coumaroyl Coenzyme A Formation, EC 6.2.1.12
   ATP + CoA + 4-coumarate -> AMP + PPi + 4-coumaroyl-CoA  (mitochondria)
   Evidence: PMID 11583838, 12232327

4. 4-Hydroxybenzoyl Coenzyme A Formation
   CoA + H2O + NAD+ + 4-coumaroyl-CoA -> acetyl-CoA + H+ + NADH + 4-hydroxybenzoyl-CoA  (mitochondria)
   Evidence: PMID 11583838, 12232327

5. 4-Hydroxybenzoate Formation, EC 3.1.2.23
   H2O + 4-hydroxybenzoyl-CoA -> 4-hydroxybenzoate + CoA + H+  (mitochondria)
   Evidence: PMID 11583838, 12232327

6. Hydroxylation of 3-Decaprenyl-4-Hydroxybenzoate (NADH)
   3-decaprenyl-4-hydroxybenzoate + H+ + NADH + O2 -> 3,4-dihydroxy-5-all-trans-decaprenylbenzoate + H2O + NAD+  (mitochondria)
   Evidence: PMID 11051212

7. Ubiquinone Biosynthesis Monooxgenase Coq6
   2-methoxy-6-(all-trans-decaprenyl)phenol + O2 -> H2O + 2-Decaprenyl-6-Methoxy-1,4-Benzoquinone  (mitochondria)
   Genes: COQ6
   Evidence: PMID 11051212, 1965190, 7380842

8. Ubiquinone Biosynthesis Methyltransferase Coq5
   SAM + 2-Decaprenyl-6-Methoxy-1,4-Benzoquinone -> H+ + SAH + 2-Decaprenyl-6-Methoxy-3-Methyl-1,4-Benzoquinone  (mitochondria)
   Evidence: PMID 10777520, 1965190, 7380842

9. Ubiquinone Biosynthesis Coq7, EC 3.1.1.1
   H+ + NADPH + O2 + 2-Decaprenyl-6-Methoxy-3-Methyl-1,4-Benzoquinone -> H2O + NADP+ + 2-Decaprenyl-5-Hydroxy-6-Methoxy-3-Methyl-1,4-Benzoquinone  (mitochondria)
   Genes: COQ7
   Evidence: PMID 11051212, 1965190, 7380842

10. Methyltransferase Coq3
   SAM + 2-Decaprenyl-5-Hydroxy-6-Methoxy-3-Methyl-1,4-Benzoquinone -> H+ + SAH + ubiquinone  (mitochondria)
   Genes: COQ3
   Evidence: PMID 10777520, 11051212, 1965190, 7380842